Organism: Elaeis guineensis
Source: OilpalmCyc enzyme list, placed on PMN pathways by enzyme name (computationally predicted pathway/genome database)

Steps:
1. UDP-α-D-glucose <=> UDP-α-D-galactose (EC 5.1.3.2)
   enzyme: UDP-glucose 4-epimerase, encoded by p5.00_sc00116_p0041, p5.00_sc00053_p0006, p5.00_sc00139_p0011, p5.00_sc00166_p0044, p5.00_sc00016_p0145, p5.00_sc00025_p0114

Genes (6): p5.00_sc00116_p0041, p5.00_sc00053_p0006, p5.00_sc00139_p0011, p5.00_sc00166_p0044, p5.00_sc00016_p0145, p5.00_sc00025_p0114

This is the pathway UDP-α-D-galactose biosynthesis

Identifier: PWY-7344
Synonyms: UDP-D-galactose biosynthesis
Pathway class: UDP-sugar Biosynthesis
Linked pathways: UDP-α-D-glucose -> UDP-α-D-glucose biosynthesis I
Evidence in the reference record: experimental

Summary (from the reference record of this pathway):
UDP-α-D-galactose is the activated form of D-galactopyranose. While it is often produced as an intermediate of galactose catabolism (see D-galactose degradation I (Leloir pathway)), this nucleotide sugar is also involved in the production of many types of polysaccharides, glycans, and glycoconjugates in both prokaryotes and eukaryotes. In prokaryotes, UDP-α-D-galactose is a common precursor for O-antigens and S-layer polysaccharides (see superpathway of UDP-glucose-derived O-antigen building blocks biosynthesis), protein glycosylation (see for example protein O-glycosylation (bacterial)) and cell wall polymers (see mycolyl-arabinogalactan-peptidoglycan complex biosynthesis). A few examples for eukaryotic polysaccharides whose biosynthesis requires UDP-α-D-galactose include xyloglucans (xyloglucan biosynthesis), glycolipids (galactolipid biosynthesis I), glycosaminoglycans (glycosaminoglycan-protein linkage region biosynthesis), glycoalkaloids (α-solanine/α-chaconine biosynthesis), fagopyritols (A series fagopyritols biosynthesis) and saponins (soybean saponin I biosynthesis).
